L-histidine biosynthesis in Vagococcus elongatus

Class: Amino-acid biosynthesis. Proteins placed by automatic annotation (unreviewed entries).

Sub-pathway: L-histidine from 5-phospho-alpha-D-ribose 1-diphosphate
Step 1 of 9: ATP phosphoribosyltransferase (EC 2.4.2.17). Genes: hisG (CBF29_12310, A0A430ALQ0)
  1-(5-phospho-beta-D-ribosyl)-ATP + diphosphate = 5-phospho-alpha-D-ribose 1-diphosphate + ATP [RHEA:18473]
Step 2 of 9: phosphoribosyl-ATP diphosphatase (EC 3.6.1.31). Genes: hisE (CBF29_12345, A0A430AME7)
  1-(5-phospho-beta-D-ribosyl)-ATP + H2O = 1-(5-phospho-beta-D-ribosyl)-5'-AMP + diphosphate + H(+) [RHEA:22828]
Step 3 of 9: phosphoribosyl-AMP cyclohydrolase (EC 3.5.4.19); phosphoribosyl-ATP diphosphatase (EC 3.6.1.31). Genes: hisI (CBF29_12340, A0A430ALX7)
  1-(5-phospho-beta-D-ribosyl)-5'-AMP + H2O = 1-(5-phospho-beta-D-ribosyl)-5-[(5-phospho-beta-D-ribosylamino)methylideneamino]imidazole-4-carboxamide [RHEA:20049]
  1-(5-phospho-beta-D-ribosyl)-ATP + H2O = 1-(5-phospho-beta-D-ribosyl)-5'-AMP + diphosphate + H(+) [RHEA:22828]
Step 4 of 9: 1-(5-phosphoribosyl)-5-[(5-phosphoribosylamino)methylideneamino]imidazole-4-carboxamide isomerase (EC 5.3.1.16). Genes: hisA (CBF29_12330, A0A430AME3)
  1-(5-phospho-beta-D-ribosyl)-5-[(5-phospho-beta-D-ribosylamino)methylideneamino]imidazole-4-carboxamide = 5-[(5-phospho-1-deoxy-D-ribulos-1-ylimino)methylamino]-1-(5-phospho-beta-D-ribosyl)imidazole-4-carboxamide [RHEA:15469]
Step 5 of 9: imidazole glycerol-phosphate synthase (EC 4.3.2.10). Genes: CBF29_12335 (A0A430ALV9)
  5-[(5-phospho-1-deoxy-D-ribulos-1-ylimino)methylamino]-1-(5-phospho-beta-D-ribosyl)imidazole-4-carboxamide + L-glutamine = D-erythro-1-(imidazol-4-yl)glycerol 3-phosphate + 5-amino-1-(5-phospho-beta-D-ribosyl)imidazole-4-carboxamide + L-glutamate + H(+) [RHEA:24793]
Step 6 of 9: imidazoleglycerol-phosphate dehydratase (EC 4.2.1.19). Genes: hisB (CBF29_12325, A0A430AM98)
  D-erythro-1-(imidazol-4-yl)glycerol 3-phosphate = 3-(imidazol-4-yl)-2-oxopropyl phosphate + H2O [RHEA:11040]
Step 8 of 9: histidinol-phosphatase (EC 3.1.3.15). Genes: CBF29_11355 (A0A430AMU7), CBF29_04620 (A0A430AZW0)
  L-histidinol phosphate + H2O = L-histidinol + phosphate [RHEA:14465]
Step 9 of 9: histidinol dehydrogenase (EC 1.1.1.23). Genes: hisD (CBF29_12315, A0A430ALS1)
  L-histidinol + 2 NAD(+) + H2O = L-histidine + 2 NADH + 3 H(+) [RHEA:20641]

Not placed at a step:
Other members. Genes: hisZ (CBF29_12305, A0A430ALU9)
